Organism: Sequoiadendron giganteum
Source: MapMan bin assignment (PLAZA 5.0)

Genes assigned to this bin (1):
- SEGI_32524

MapMan bin: Protein biosynthesis > translation initiation > mRNA loading > eIF-iso4F unwinding complex > component eIF-iso4E
Identifier: 17.4.2.4.1
Parent bin: Protein biosynthesis > translation initiation > mRNA loading > eIF-iso4F unwinding complex
